Organism: Phyllostachys edulis
Source: MapMan bin assignment (PLAZA 5.0)

Genes assigned to this bin (2):
- PH02Gene31351
- PH02Gene44214

MapMan bin: Photosynthesis > photorespiration > hydroxypyruvate reductase activities > peroxisomal hydroxypyruvate reductase (HPR1)
Identifier: 1.3.6.1
Parent bin: Photosynthesis > photorespiration > hydroxypyruvate reductase activities
